L-methionine biosynthesis via de novo pathway in Porphyromonas somerae

Class: Amino-acid biosynthesis. Proteins placed by automatic annotation (unreviewed entries).

Sub-pathway: L-homoserine from L-aspartate
Step 1 of 3: aspartate kinase (EC 2.7.2.4). Genes: HMPREF3185_00647 (A0A134BAM2)
  L-aspartate + ATP = 4-phospho-L-aspartate + ADP [RHEA:23776]
Step 1 of 3: aspartate kinase (EC 2.7.2.4); homoserine dehydrogenase (EC 1.1.1.3). Genes: HMPREF3185_00550 (A0A134BB94)
  L-aspartate + ATP = 4-phospho-L-aspartate + ADP [RHEA:23776]
  L-homoserine + NADP(+) = L-aspartate 4-semialdehyde + NADPH + H(+) [RHEA:15761]
Step 2 of 3: aspartate-semialdehyde dehydrogenase (EC 1.2.1.11). Genes: asd (HMPREF3185_00610, A0A134BB03)
  L-aspartate 4-semialdehyde + phosphate + NADP(+) = 4-phospho-L-aspartate + NADPH + H(+) [RHEA:24284]
